tetrapyrrole biosynthesis I (from glutamate)

Organism: Shewanella oneidensis MR-1
Source: SONE211586Cyc 22.5 (computationally predicted pathway/genome database)

Identifier: PWY-5188
Pathway class: Tetrapyrrole Biosynthesis
Part of: superpathay of heme b biosynthesis from glutamate
Evidence: computational

Reaction steps:
1. a tRNAglu + L-glutamate + ATP => an L-glutamyl-[tRNAGlu] + diphosphate + AMP (EC 6.1.1.17; GLURS-RXN)
   enzyme: glutamyl-tRNA synthetase GltX, encoded by gltX (SO_3130); located in cytosol
2. an L-glutamyl-[tRNAGlu] + NADPH + H+ => (S)-4-amino-5-oxopentanoate + NADP+ + a tRNAglu (EC 1.2.1.70; GLUTRNAREDUCT-RXN)
   enzyme: glutamyl-tRNA reductase HemA, encoded by hemA (SO_3834); located in cytosol
3. (S)-4-amino-5-oxopentanoate => 5-aminolevulinate (EC 5.4.3.8; GSAAMINOTRANS-RXN)
   enzyme: glutamate-1-semialdehyde-21-aminomutase HemL, encoded by hemL (SO_1300); located in cytosol
4. 2 5-aminolevulinate => H+ + 2 H2O + porphobilinogen (EC 4.2.1.24; PORPHOBILSYNTH-RXN)
   enzyme: delta-aminolevulinic acid dehydratase HemB, encoded by hemB (SO_2587), hemB (SO_4208); located in cytosol
5. H2O + 4 porphobilinogen => 4 ammonium + preuroporphyrinogen (EC 2.5.1.61; OHMETHYLBILANESYN-RXN)
   enzyme: hydroxymethylbilane synthase HemC, encoded by hemC (SO_4313); located in cytosol
6. preuroporphyrinogen => uroporphyrinogen-III + H2O (EC 4.2.1.75; UROGENIIISYN-RXN)
   enzyme: uroporphyrinogen-III synthase HemD, encoded by hemD (SO_4314); located in cytosol

Genes (12): gltX, hemA, hemL, hemB, hemC, hemD, SO_t066, SO_t071, SO_t069, SO_t067, SO_t065, SO_t068
